Oxidative Phosphorylation in Phytobacter ursingii
Subsystem of KBase model GCF_001022135.1, a genome-scale metabolic model of Phytobacter ursingii. It holds 20 reactions and 62 genes.
The model file names no subsystems; reactions are grouped by the subsystem or pathway that their identifiers have in BiGG, VMH, KEGG or MetaCyc, so a group may be only a fragment of its pathway.

1. hydrogenase (ubiquinone-8: 2 protons) (rxn10118_c0), EC 1.18.99.1
   2 H+ [cytosol] + H2 [cytosol] + Ubiquinone-8 [cytosol] → 2 H+ [extracellular space] + Ubiquinol-8 [cytosol]
   Genes: (AB182_RS29365 and AB182_RS29380) or (AB182_RS14175 and AB182_RS06110 and AB182_RS12575 and AB182_RS06145 and AB182_RS17565)

2. succinate dehyrdogenase (rxn10126_c0)
   FADH2 + Ubiquinone-8 → FAD + H+ + Ubiquinol-8  (cytosol)
   Genes: (AB182_RS28215 and AB182_RS22965 and AB182_RS17610 and AB182_RS22960 and AB182_RS01045 and AB182_RS17605) or AB182_RS17620 or AB182_RS17615

3. Glucose dehydrogenase (ubiquinone-8 as acceptor) (rxn10116_c0)
   H2O [cytosol] + D-Glucose [cytosol] + Ubiquinone-8 [extracellular space] → H+ [cytosol] + GLCN [cytosol] + Ubiquinol-8 [extracellular space]
   Genes: AB182_RS16930 or (AB182_RS14195 and AB182_RS21075)

4. NAD(P) transhydrogenase (rxn10125_c0), EC 1.6.1.1
   NADH [cytosol] + NADP [cytosol] + 2 H+ [extracellular space] ⇌ NAD [cytosol] + NADPH [cytosol] + 2 H+ [cytosol]
   Genes: (AB182_RS10745 and AB182_RS10740) or AB182_RS24410

5. lactate oxidation (rxn08792_c0), EC 1.1.2.3
   L-Lactate + Ubiquinone-8 → Pyruvate + Ubiquinol-8  (cytosol)
   Genes: AB182_RS26170 and AB182_RS11690 and AB182_RS10080

6. formate dehydrogenase (quinone-8: 2 protons) (rxn10114_c0), EC 1.2.2.1
   Formate [cytosol] + 3 H+ [cytosol] + Ubiquinone-8 [cytosol] → CO2 [cytosol] + 2 H+ [extracellular space] + Ubiquinol-8 [cytosol]
   Genes: AB182_RS24855 and AB182_RS12315 and AB182_RS24860 and AB182_RS23235 and AB182_RS12325 and AB182_RS10835 and AB182_RS04850 and AB182_RS12320 and AB182_RS12310 and AB182_RS24850 and AB182_RS23230 and AB182_RS24845 and AB182_RS10840 and AB182_RS10830

7. Nitrate reductase (Ubiquinol-8) (rxn10120_c0), EC 1.7.99.4
   2 H+ [cytosol] + Nitrate [cytosol] + Ubiquinol-8 [cytosol] → H2O [cytosol] + 2 H+ [extracellular space] + Nitrite [cytosol] + Ubiquinone-8 [cytosol]
   Genes: AB182_RS13395 or (AB182_RS13355 and AB182_RS13350 and AB182_RS13365 and AB182_RS13360)

8. Nitrate reductase (Menaquinol-8) (rxn10121_c0)
   2 H+ [cytosol] + Nitrate [cytosol] + Menaquinol 8 [cytosol] ⇌ H2O [cytosol] + 2 H+ [extracellular space] + Nitrite [cytosol] + Menaquinone 8 [cytosol]
   Genes: (AB182_RS27520 and AB182_RS13400) or AB182_RS13395 or (AB182_RS13355 and AB182_RS13360 and AB182_RS13350 and AB182_RS13365)

9. Trimethylamine N-oxide reductase (menaquinol 8) (rxn09313_c0)
   H+ + (CH3)3NO + Menaquinol 8 ⇌ H2O + (CH3)3N + Menaquinone 8  (cytosol)
   Genes: AB182_RS16590 and AB182_RS11355 and AB182_RS11360 and AB182_RS16585 and AB182_RS16595

10. Trimethylamine N-oxide reductase (demethylmenaquinol 8) (rxn09315_c0)
   H+ + (CH3)3NO + 2-Demethylmenaquinol 8 ⇌ H2O + (CH3)3N + 2-Demethylmenaquinone 8  (cytosol)
   Genes: AB182_RS16590 and AB182_RS11355 and AB182_RS11360 and AB182_RS16585 and AB182_RS16595

11. quinone reductase (rxn08976_c0), EC 1.6.5.2, 1.6.5.3
   NADH + H+ + 2-Demethylmenaquinone 8 → NAD + 2-Demethylmenaquinol 8  (cytosol)
   Genes: AB182_RS09635

12. Dimethyl sulfoxide reductase (Demethylmenaquinol 8) (rxn08356_c0)
   DMSO + 2-Demethylmenaquinol 8 ⇌ H2O + Methyl sulfide + 2-Demethylmenaquinone 8  (cytosol)
   Genes: AB182_RS16590 and AB182_RS11355 and AB182_RS11360 and AB182_RS16585 and AB182_RS16595

13. Dimethyl sulfoxide reductase (Menaquinol 8) (rxn08354_c0)
   DMSO + Menaquinol 8 ⇌ H2O + Methyl sulfide + Menaquinone 8  (cytosol)
   Genes: AB182_RS16590 and AB182_RS11355 and AB182_RS11360 and AB182_RS16585 and AB182_RS16595

14. NADH dehydrogenase (menaquinone-8 & 0 protons) (rxn08971_c0), EC 1.6.5.3
   NADH + H+ + Menaquinone 8 → NAD + Menaquinol 8  (cytosol)
   Genes: AB182_RS09635

15. cytochrome oxidase bd (menaquinol-8: 2 protons) (rxn10806_c0)
   0.5 O2 [cytosol] + 2 H+ [cytosol] + Menaquinol 8 [cytosol] → H2O [cytosol] + 2 H+ [extracellular space] + Menaquinone 8 [cytosol]
   Genes: AB182_RS19785 or (AB182_RS12575 and AB182_RS14175 and AB182_RS17565) or AB182_RS19795 or (AB182_RS14180 and AB182_RS17560 and AB182_RS12580) or AB182_RS17620 or AB182_RS19800 or AB182_RS19790

16. glycerol-3-phosphate dehydrogenase (menaquinone-8) (rxn08557_c0), EC 1.1.99.5
   Glycerol-3-phosphate + Menaquinone 8 → Glycerone-phosphate + Menaquinol 8  (cytosol)
   Genes: AB182_RS27285 or (AB182_RS07090 and AB182_RS07095)

17. L-Lactate dehydrogenase (menaquinone) (rxn08793_c0), EC 1.1.2.3
   L-Lactate + Menaquinone 8 → Pyruvate + Menaquinol 8  (cytosol)
   Genes: AB182_RS10080 and AB182_RS11690 and AB182_RS26170

18. Hydrogenase (menaquinone8: 2 protons) (rxn10119_c0), EC 1.18.99.1
   2 H+ [cytosol] + H2 [cytosol] + Menaquinone 8 [cytosol] → 2 H+ [extracellular space] + Menaquinol 8 [cytosol]
   Genes: AB182_RS29365 and AB182_RS29380

19. Hydrogenase (Demethylmenaquinone-8: 2 protons) (rxn10117_c0), EC 1.18.99.1
   2 H+ [cytosol] + H2 [cytosol] + 2-Demethylmenaquinone 8 [cytosol] → 2 H+ [extracellular space] + 2-Demethylmenaquinol 8 [cytosol]
   Genes: AB182_RS29365 and AB182_RS29380

20. crotonobetainyl-CoA: carnitine CoA transferase (rxn08257_c0)
   crotonobetaine + Carnitinyl-CoA → Carnitine + crotonobetainyl-CoA  (cytosol)
   Genes: AB182_RS21525

Genes: AB182_RS29365, AB182_RS29380, AB182_RS14175, AB182_RS06110, AB182_RS12575, AB182_RS06145, AB182_RS17565, AB182_RS28215, AB182_RS22965, AB182_RS17610, AB182_RS22960, AB182_RS01045, AB182_RS17605, AB182_RS17620, AB182_RS17615, AB182_RS16590, AB182_RS11355, AB182_RS11360, AB182_RS16585, AB182_RS16595, AB182_RS09635, AB182_RS16930, AB182_RS14195, AB182_RS21075, AB182_RS10745, AB182_RS10740, AB182_RS24410, AB182_RS26170, AB182_RS11690, AB182_RS10080, AB182_RS24855, AB182_RS12315, AB182_RS24860, AB182_RS23235, AB182_RS12325, AB182_RS10835, AB182_RS04850, AB182_RS12320, AB182_RS12310, AB182_RS24850, AB182_RS23230, AB182_RS24845, AB182_RS10840, AB182_RS10830, AB182_RS27285, AB182_RS07090, AB182_RS07095, AB182_RS27520, AB182_RS13400, AB182_RS13395, AB182_RS13355, AB182_RS13360, AB182_RS13350, AB182_RS13365, AB182_RS19785, AB182_RS19795, AB182_RS14180, AB182_RS17560, AB182_RS12580, AB182_RS19800, AB182_RS19790, AB182_RS21525